hexaprenyl diphosphate biosynthesis

Organism: Saccharum spontaneum
Source: WildsugarcaneCyc enzyme list, placed on PMN pathways by enzyme name (computationally predicted pathway/genome database)

Identifier: HEXPPSYN-PWY
Pathway class: All-trans Polyprenyl Diphosphate Biosynthesis
Linked pathways: (2E,6E)-farnesyl diphosphate -> trans, trans-farnesyl diphosphate biosynthesis -> superpathway of ergosterol biosynthesis I; all-trans-hexaprenyl diphosphate -> ubiquinol-6 biosynthesis from 4-hydroxybenzoate (eukaryotic) -> ubiquinol-6 biosynthesis from 4-aminobenzoate (yeast)
Evidence in the reference record: computational

Summary (from the reference record of this pathway):
In this pathway multiple units of isopentenyl diphosphate (IPP) undergo a series of polymerizations to form a polyisoprenoid chain.

The sequential addition of isoprenyl units to (2E,6E)-farnesyl diphosphate is performed by polyprenyl diphosphate synthase enzymes such as the Escherichia coli enzyme octaprenyl diphosphate synthase.

Additional isoprenoid units are added to a maximal length that is determined by the specific enzyme. Most organisms generate polyprenyl chains of predominantly one length. Once completed, the polyprenyl chain is incorporated into other molecules, such as quinones. The enzyme that attaches the polyprenyl chain to the quinone precursor molecule does not have a preference towards a particular length. Thus, the length of the polyprenyl chain in the mature quinone molecule is determined by the predominant polyprenyl diphosphate synthase enzyme of the organism.

In most organisms there is one type of a predominant quinone, with a specific polyprenyl chain length. However, most organisms also have minor amounts of quinones with a different polyprenyl chain length. Quinones that contain a chain of 6 isoprenyl units are not common in bacteria, although they are quite common in yeast. Among the bacteria whose primary quinone contains a 6-isoprenyl chain are members of the Gram-negative genera Helicobacter pylori [PMID 8674971], Capnocytophaga and Desulfovibrio, as well as some members of the Gram-positive genus Staphylococcus. For a review detailing the polyprenyl chain length distribution in different bacteria, see [PMID 7022156].

In Saccharomyces cerevisiae the initial addition of two isoprenyl units to form (2E,6E)-farnesyl diphosphate is catalyzed by farnesyl diphosphate synthase, encoded by FPP1. An additional unit is added by farnesyltranstransferase (encoded by BTS1), resulting in formation of geranylgeranyl diphosphate. The last enzyme in this pathway is hexaprenyl diphosphate synthase (encoded by COQ1), which adds additional isoprenoid units to a maximal length of 6 units. When yeast COQ1 mutants are complemented with homologs from other organisms, ubiquinone biosynthesis is restored, but the tail lenghth of the quinone depends on the source of the enzyme [PMID 9324242].

Reaction steps:
1. (2E,6E)-farnesyl diphosphate + 3 3-methylbut-3-en-1-yl diphosphate => all-trans-hexaprenyl diphosphate + 3 diphosphate (EC 2.5.1.83; TRANS-PENTAPRENYLTRANSFERASE-RXN)
   enzyme: hexaprenyl-diphosphate synthase, encoded by SSPON.07G0001290-3C, SSPON.07G0030070-1C

Genes (2): SSPON.07G0001290-3C, SSPON.07G0030070-1C
